Two-component system - Salinarchaeum sp. Harcht-Bsk1
KEGG pathway sali02020
Organism: Salinarchaeum sp. Harcht-Bsk1 (Prokaryotes > Archaea > Methanobacteriota > Salinarchaeum)
Genes are placed on KEGG's reference pathway by orthology. The organism may not use every step.
Class: Environmental Information Processing > Signal transduction

Two-component signal transduction systems enable bacteria to sense, respond, and adapt to changes in their environment or in their intracellular state. Each two-component system consists of a sensor protein-histidine kinase (HK) and a response regulator (RR). In the prototypical two-component pathway, the sensor HK phosphorylates its own conserved His residue in response to a signal(s) in the environment. Subsequently, the phosphoryl group of HK is transferred onto a specific Asp residue on the RR. The activated RR can then effect changes in cellular physiology, often by regulating gene expression. Two-component pathways thus often enable cells to sense and respond to stimuli by inducing changes in transcription.

Interactions and regulation (reference wiring, genes placed by orthology):
* The complex of L593_00245 [cheA]/L593_02640 [cheA] + L593_05880 [mcp] group (L593_05880 [mcp], L593_05885 [mcp], L593_08425 [mcp], L593_08765 [mcp], L593_10560 [mcp]) + L593_00260 [cheW]/L593_02650 [cheW] activates L593_00255 [cheY]/L593_02335 [cheY] and L593_00250 [cheB]/L593_02645 [cheB] by phosphorylation.
* L593_00250 [cheB]/L593_02645 [cheB] inhibits L593_05880 [mcp] group by demethylation.
* L593_00225 [cheR] activates L593_05880 [mcp] group by methylation.

Genes:
* L593_01625: phosphate binding protein [K02040]
* L593_05695: phosphate ABC transporter substrate-binding protein [K02040]
* L593_14270: hypothetical protein [K04771; EC 3.4.21.107]
* L593_07980: cytochrome-c-aa3 oxidase assembly factor CtaA [K02259; EC 1.17.99.9]
* L593_01515: citrate lyase beta subunit [K01644; EC 4.1.3.34]
* L593_00195: triphosphoribosyl-dephospho-CoA protein [K05966; EC 2.4.2.52]
* L593_05760: glutamine synthetase, type I [K01915; EC 6.3.1.2]
* L593_05765: glutamine synthetase, type I [K01915; EC 6.3.1.2]
* L593_01105: Propanoyl-CoA C-acyltransferase [K00626; EC 2.3.1.9]
* L593_02445: 3-ketoacyl-CoA thiolase [K00626; EC 2.3.1.9]
* L593_09280: acetyl-CoA C-acyltransferase 8 [K00626; EC 2.3.1.9]
* L593_11610: 3-ketoacyl-CoA thiolase [K00626; EC 2.3.1.9]
* L593_00225: chemotaxis protein CheR [K00575; EC 2.1.1.80]
* L593_05880: methyl-accepting chemotaxis sensory transducer [K03406]
* L593_05885: methyl-accepting chemotaxis sensory transducer [K03406]
* L593_08425: methyl-accepting chemotaxis protein [K03406]
* L593_08765: methyl-accepting chemotaxis protein [K03406]
* L593_10560: methyl-accepting chemotaxis protein [K03406]
* L593_00260: CheW domain protein [K03408]
* L593_02650: chemotaxis protein CheW [K03408]
* L593_00245: chemotaxis protein CheA [K03407; EC 2.7.13.3]
* L593_02640: CheA signal transduction histidine kinase [K03407; EC 2.7.13.3]
* L593_00255: response regulator containing CheY-like receiver domain and AraC-type DNA-binding domain [K03413]
* L593_02335: response regulator containing chey-like receiver domain and arac-type DNA-binding domain [K03413]
* L593_00250: chemotaxis-specific methylesterase [K03412; EC 3.1.1.61, 3.5.1.44]
* L593_02645: chemotaxis-specific methylesterase [K03412; EC 3.1.1.61, 3.5.1.44]
* L593_08690: cytochrome d ubiquinol oxidase subunit I [K00425; EC 7.1.1.7]
* L593_08695: cytochrome d ubiquinol oxidase, subunit II [K00426; EC 7.1.1.7]
